Valine, leucine, and isoleucine metabolism in Ornatilinea apprima P3M 1
Subsystem of EMBL GEMs Ornatilinea apprima P3M 1, a genome-scale metabolic model of Ornatilinea apprima P3M 1. It holds 18 reactions and 13 genes.
The model file names no subsystems; reactions are grouped by the subsystem or pathway that their identifiers have in BiGG, VMH, KEGG or MetaCyc, so a group may be only a fragment of its pathway.

reaction | equation | compartment | EC | gene rule | PMID
ACLS: Acetolactate synthase | H+ + 2 Pyruvate -> (S)-2-Acetolactate + CO2 | cytosol | 2.2.1.6 | (WP_075063410.1 and WP_075064634.1) or (WP_075064634.1 and WP_075064635.1) | -
KARA1: Ketol-acid reductoisomerase (2,3-dihydroxy-3-methylbutanoate) | (R)-2,3-Dihydroxy-3-methylbutanoate + NADP+ <-> (S)-2-Acetolactate + H+ + NADPH | cytosol | 1.1.1.86 | - | -
DHAD1: Dihydroxy-acid dehydratase (2,3-dihydroxy-3-methylbutanoate) | (R)-2,3-Dihydroxy-3-methylbutanoate -> 3-Methyl-2-oxobutanoate + H2O | cytosol | 4.2.1.9 | WP_075064636.1 | -
IPPS: 2-isopropylmalate synthase | 3-Methyl-2-oxobutanoate + Acetyl-CoA + H2O -> 3-Carboxy-3-hydroxy-4-methylpentanoate + CoA + H+ | cytosol | 2.3.3.13 | WP_075064628.1 or WP_075064632.1 | -
IPPMIb: 2-isopropylmalate hydratase | 2-Isopropylmaleate + H2O <-> 3-Carboxy-3-hydroxy-4-methylpentanoate | cytosol | 4.2.1.33 | WP_075064629.1 and WP_075064630.1 | -
VALDHr: Valine dehydrogenase | H2O + NAD+ + L-Valine <-> 3-Methyl-2-oxobutanoate + H+ + NADH + Ammonium | cytosol | 1.4.1.23, 1.4.1.9 | - | -
VALTA: Valine transaminase | 2-Oxoglutarate + L-Valine <-> 3-Methyl-2-oxobutanoate + L-Glutamate | cytosol | 2.6.1.6 | WP_075064626.1 or WP_082389759.1 | -
ILETA: Isoleucine transaminase | 2-Oxoglutarate + L-Isoleucine <-> (S)-3-Methyl-2-oxopentanoate + L-Glutamate | cytosol | 2.6.1.42 | WP_075064626.1 or WP_082389759.1 | -
LEUTA: Leucine transaminase | 2-Oxoglutarate + L-Leucine <-> 4-Methyl-2-oxopentanoate + L-Glutamate | cytosol | 2.6.1.67 | WP_082389759.1 | -
LEUTAi: Leucine transaminase (irreversible) | 4-Methyl-2-oxopentanoate + L-Glutamate -> 2-Oxoglutarate + L-Leucine | cytosol | 2.6.1.67 | WP_075064626.1 | -
LLEUDr: L leucine dehydrogenase | H2O + L-Leucine + NAD+ <-> 4-Methyl-2-oxopentanoate + H+ + NADH + Ammonium | cytosol | 1.4.1.9 | - | -
IPMD: 3-isopropylmalate dehydrogenase | 3-Carboxy-2-hydroxy-4-methylpentanoate + NAD+ -> 3-Carboxy-4-methyl-2-oxopentanoate + H+ + NADH | cytosol | 1.1.1.85 | WP_075064627.1 | -
OMCDC: 2-Oxo-4-methyl-3-carboxypentanoate decarboxylation | 3-Carboxy-4-methyl-2-oxopentanoate + H+ -> 4-Methyl-2-oxopentanoate + CO2 | cytosol | 1.1.1.85 | none (spontaneous) | -
IPPMIa: 3-isopropylmalate dehydratase | 3-Carboxy-2-hydroxy-4-methylpentanoate <-> 2-Isopropylmaleate + H2O | cytosol | 4.2.1.33 | WP_075064629.1 and WP_075064630.1 | -
THRD_L: L-threonine deaminase | L-Threonine -> 2-Oxobutanoate + Ammonium | cytosol | 4.3.1.19 | WP_075061117.1 or WP_075061962.1 | -
ACHBS: 2-aceto-2-hydroxybutanoate synthase | 2-Oxobutanoate + H+ + Pyruvate -> (S)-2-Aceto-2-hydroxybutanoate + CO2 | cytosol | 2.2.1.6 | (WP_075063410.1 and WP_075064634.1) or (WP_075064634.1 and WP_075064635.1) | -
KARA2: Ketol-acid reductoisomerase (2-Acetolactate) | (S)-2-Aceto-2-hydroxybutanoate + H+ + NADPH <-> (R)-2,3-Dihydroxy-3-methylpentanoate + NADP+ | cytosol | 1.1.1.86 | - | -
DHAD2: Dihydroxy-acid dehydratase (2,3-dihydroxy-3-methylpentanoate) | (R)-2,3-Dihydroxy-3-methylpentanoate -> (S)-3-Methyl-2-oxopentanoate + H2O | cytosol | 4.2.1.9 | WP_075064636.1 | -